3,4-dihydroxybenzoate biosynthesis in Stachybotrys chartarum IBT 7711

Class: Aromatic compound metabolism. Proteins placed by automatic annotation (unreviewed entries).

Sub-pathway: 3,4-dihydroxybenzoate from 3-dehydroquinate
Step 1 of 2: 3-dehydroquinate dehydratase (EC 4.2.1.10). Genes: qutE (S7711_03695, A0A084B7K3)
  3-dehydroquinate = 3-dehydroshikimate + H2O [RHEA:21096]
